MapMan bin: RNA biosynthesis > transcriptional regulation > transcription factor (TUB)
Species: Utricularia gibba
Database: MapMan bin assignment (PLAZA 5.0)
Identifier: 15.5.21
Parent bin: RNA biosynthesis > transcriptional regulation

Genes assigned to this bin (13):
unitig_0.g645, unitig_899.g14497, unitig_747.g21259, unitig_52.g17393, unitig_0.g2276, unitig_736.g22550, unitig_699.g19857, unitig_8.g4933, unitig_746.g26693, unitig_748.g8369, unitig_578.g16074, unitig_22.g6852, unitig_746.g26694
